Pathway: Carbon fixation pathways in prokaryotes - Simplicispira suum
KEGG pathway simp00720
Organism: Simplicispira suum (Prokaryotes > Bacteria > Betaproteobacteria > Simplicispira)
Genes are placed on KEGG's reference pathway by orthology. The organism may not use every step.
Class: Metabolism > Energy metabolism

[Phosphate acetyltransferase-acetate kinase pathway, acetyl-CoA => acetate (module M00579, complete in this genome)]
(1) Acetyl-CoA <=> Acetyl phosphate. Acetyl-CoA + Orthophosphate <=> CoA + Acetyl phosphate (R00230, EC 2.3.1.8). Catalysed by phosphate acetyltransferase: C6571_10320.
(2) Acetyl phosphate <=> Acetate. ATP + Acetate <=> ADP + Acetyl phosphate (R00315, EC 2.7.2.1). Catalysed by acetate kinase: C6571_10325.

[Reductive citrate cycle (Arnon-Buchanan cycle) (module M00173, partly present)]
(1) Acetyl-CoA => Pyruvate. 2 Reduced ferredoxin + Acetyl-CoA + CO2 + 2 H+ <=> 2 Oxidized ferredoxin + Pyruvate + CoA (R01196, EC 1.2.7.11). Catalysed by 2-oxoglutarate/2-oxoacid ferredoxin oxidoreductase subunit alpha: C6571_17850; 2-oxoglutarate/2-oxoacid ferredoxin oxidoreductase subunit beta: C6571_17855.
(2) Pyruvate => Phosphoenolpyruvate. ATP + Pyruvate + H2O <=> AMP + Phosphoenolpyruvate + Orthophosphate (R00199, EC 2.7.9.2). Catalysed by pyruvate, water dikinase: C6571_13815.
(3) Phosphoenolpyruvate => Oxaloacetate. Orthophosphate + Oxaloacetate <=> H2O + Phosphoenolpyruvate + CO2 (R00345, EC 4.1.1.31). Catalysed by phosphoenolpyruvate carboxylase: C6571_12835.
(4) Oxaloacetate => (S)-Malate. (S)-Malate + NAD+ <=> Oxaloacetate + NADH + H+ (R00342, EC 1.1.1.37). Catalysed by malate dehydrogenase: C6571_12585.
(5) (S)-Malate <=> Fumarate. (S)-Malate <=> Fumarate + H2O (R01082, EC 4.2.1.2). Catalysed by fumarate hydratase, class I: C6571_13185; fumarate hydratase, class II: fumC (C6571_13190).
(6) Fumarate <=> Succinate. Quinone + Succinate <=> Hydroquinone + Fumarate (R02164, EC 1.3.5.1). Catalysed by succinate dehydrogenase flavoprotein subunit: C6571_12565; succinate dehydrogenase iron-sulfur subunit: sdhB (C6571_02590), sdhB (C6571_12560); succinate dehydrogenase cytochrome b subunit: sdhC (C6571_02580), sdhC (C6571_12575); succinate dehydrogenase membrane anchor subunit: sdhD (C6571_02585), sdhD (C6571_12570).
(7) Succinate => Succinyl-CoA. ATP + Succinate + CoA <=> ADP + Orthophosphate + Succinyl-CoA (R00405, EC 6.2.1.5). Catalysed by succinyl-CoA synthetase alpha subunit: C6571_08550; succinyl-CoA synthetase beta subunit: C6571_08545.
(8) Succinyl-CoA => 2-Oxoglutarate. 2 Reduced ferredoxin + Succinyl-CoA + CO2 + 2 H+ <=> 2 Oxidized ferredoxin + 2-Oxoglutarate + CoA (R01197, EC 1.2.7.11, 1.2.7.3). Catalysed by 2-oxoglutarate/2-oxoacid ferredoxin oxidoreductase subunit alpha: C6571_17850; 2-oxoglutarate/2-oxoacid ferredoxin oxidoreductase subunit beta: C6571_17855.
(9) 2-Oxoglutarate => Isocitrate. Isocitrate + NADP+ <=> 2-Oxoglutarate + CO2 + NADPH + H+ (R00267, EC 1.1.1.42). Catalysed by isocitrate dehydrogenase: C6571_15595, C6571_15610.
(10) Isocitrate => cis-Aconitate. Isocitrate <=> cis-Aconitate + H2O (R01900, EC 4.2.1.3). Catalysed by aconitate hydratase: acnA (C6571_03565); aconitate hydratase 2 / 2-methylisocitrate dehydratase: acnB (C6571_12600).
(11) cis-Aconitate => Citrate. Citrate <=> cis-Aconitate + H2O (R01325, EC 4.2.1.3). Catalysed by aconitate hydratase: acnA; aconitate hydratase 2 / 2-methylisocitrate dehydratase: acnB.
(12) Citrate => (3S)-Citryl-CoA. Reaction R01322. No gene is listed for this step.
(13) (3S)-Citryl-CoA => Oxaloacetate + Acetyl-CoA. Reaction R00354. No gene is listed for this step.

[Dicarboxylate-hydroxybutyrate cycle (module M00374, partly present)]
(1) Acetyl-CoA => Pyruvate. Reaction R01196 (C6571_17850, C6571_17855), as in step 1 of module M00173.
(2) Pyruvate => Phosphoenolpyruvate. Reaction R00199 (C6571_13815), as in step 2 of module M00173.
(3) Phosphoenolpyruvate => Oxaloacetate. Reaction R00345 (C6571_12835), as in step 3 of module M00173.
(4) Oxaloacetate => (S)-Malate. Reaction R00342 (C6571_12585), as in step 4 of module M00173.
(5) (S)-Malate <=> Fumarate. Reaction R01082 (C6571_13185, fumC), as in step 5 of module M00173.
(6) Fumarate <=> Succinate. Reaction R02164 (C6571_12565, sdhB, sdhC, sdhD), as in step 6 of module M00173.
(7) Succinate => Succinyl-CoA. Reaction R00405 (C6571_08550, C6571_08545), as in step 7 of module M00173.
(8) Succinyl-CoA => Succinate semialdehyde. Reaction R09280. No gene is listed for this step.
(9) Succinate semialdehyde => 4-Hydroxybutanoic acid. Reaction R09281. No gene is listed for this step.
(10) 4-Hydroxybutanoic acid => 4-Hydroxybutyryl-CoA. Reaction R09279. No gene is listed for this step.
(11) 4-Hydroxybutyryl-CoA => Crotonoyl-CoA. 4-Hydroxybutyryl-CoA <=> Crotonoyl-CoA + H2O (R10782, EC 4.2.1.120). Catalysed by 4-hydroxybutyryl-CoA dehydratase / vinylacetyl-CoA-Delta-isomerase: C6571_16860.
(12) Crotonoyl-CoA => (S)-3-Hydroxybutanoyl-CoA. Reaction R03026. No gene is listed for this step.
(13) (S)-3-Hydroxybutanoyl-CoA => Acetoacetyl-CoA. Reaction R01975. No gene is listed for this step.
(14) Acetoacetyl-CoA => Acetyl-CoA. 2 Acetyl-CoA <=> CoA + Acetoacetyl-CoA (R00238, EC 2.3.1.9). Catalysed by acetyl-CoA C-acetyltransferase: C6571_04835, C6571_08445, C6571_10295, C6571_14860, C6571_16110, C6571_17265, C6571_18945.

[Further reactions]
- Acetyl-CoA => Malonyl-CoA. ATP + Acetyl-CoA + HCO3- <=> ADP + Orthophosphate + Malonyl-CoA (R00742, EC 6.4.1.2). Catalysed by acetyl-CoA carboxylase, biotin carboxylase subunit: accC (C6571_11030); acetyl-CoA carboxylase carboxyl transferase subunit alpha: C6571_01420; acetyl-CoA carboxylase carboxyl transferase subunit beta: C6571_02885; acetyl-CoA carboxylase biotin carboxyl carrier protein: C6571_11025.
- (R)-Methylmalonyl-CoA <=> Succinyl-CoA (R00833, EC 5.4.99.2). Catalysed by methylmalonyl-CoA mutase: C6571_16590.
- 10-Formyltetrahydrofolate => 5,10-Methenyltetrahydrofolate. 5,10-Methenyltetrahydrofolate + H2O <=> 10-Formyltetrahydrofolate + H+ (R01655, EC 3.5.4.9). Catalysed by methylenetetrahydrofolate dehydrogenase (NADP+) / methenyltetrahydrofolate cyclohydrolase: C6571_17205.
- 5,10-Methenyltetrahydrofolate => 5,10-Methylenetetrahydrofolate. 5,10-Methylenetetrahydrofolate + NADP+ <=> 5,10-Methenyltetrahydrofolate + NADPH (R01220, EC 1.5.1.5). Catalysed by methylenetetrahydrofolate dehydrogenase (NADP+) / methenyltetrahydrofolate cyclohydrolase: C6571_17205.
- 5,10-Methylenetetrahydrofolate => 5-Methyltetrahydrofolate. 5-Methyltetrahydrofolate + NAD+ <=> 5,10-Methylenetetrahydrofolate + NADH + H+ (R07168, EC 1.5.1.54). Catalysed by methylenetetrahydrofolate reductase (NADH): metF (C6571_10590).
- Acetate => Acetyl-CoA. ATP + Acetate + CoA <=> AMP + Diphosphate + Acetyl-CoA (R00235, EC 6.2.1.1). Catalysed by acetyl-CoA synthetase: acs (C6571_17685), C6571_19115.

[Modules complete in this genome]
- Phosphate acetyltransferase-acetate kinase pathway, acetyl-CoA => acetate (M00579)
